L-arginine biosynthesis in Neorickettsia findlayensis

Class: Amino-acid biosynthesis. Proteins placed by automatic annotation (unreviewed entries).

Sub-pathway: carbamoyl phosphate from bicarbonate
Step 1 of 1: carbamoyl-phosphate synthase (glutamine-hydrolyzing) (EC 6.3.5.5). Genes: carA (GP480_02020, A0A6P1GAL8)
  hydrogencarbonate + L-glutamine + 2 ATP + H2O = carbamoyl phosphate + L-glutamate + 2 ADP + phosphate + 2 H(+) [RHEA:18633]
  L-glutamine + H2O = L-glutamate + NH4(+) [RHEA:15889]
